# Glycerolipid metabolism - Streptomyces chromofuscus
KEGG pathway schf00561
Organism: Streptomyces chromofuscus (Prokaryotes > Bacteria > Actinomycetota > Streptomyces)
Projected from a reference pathway through KEGG orthologs, so not all of it need apply to this organism.
Only part of this genome's gene assignments is listed here.
Class: Metabolism > Lipid metabolism

[Reactions]
1-Acyl-sn-glycerol 3-phosphate => Phosphatidate. Phosphatidate + CoA <=> 1-Acyl-sn-glycerol 3-phosphate + Acyl-CoA (R02241, EC 2.3.1.51). Catalysed by 1-acyl-sn-glycerol-3-phosphate acyltransferase: IPT68_05295, IPT68_06890, IPT68_07970, IPT68_09970.
1,2-Diacyl-sn-glycerol => Triacylglycerol. Triacylglycerol + CoA <=> 1,2-Diacyl-sn-glycerol + Acyl-CoA (R02251, EC 2.3.1.20). Catalysed by wax synthase / diacylglycerol O-acyltransferase: IPT68_32445; diacylglycerol O-acyltransferase / trehalose O-mycolyltransferase / mycolyltransferase Ag85: IPT68_31040.
sn-Glycerol 3-phosphate => Glycerol. sn-Glycerol 3-phosphate + H2O <=> Glycerol + Orthophosphate (R00841, EC 3.1.3.21). Catalysed by glycerol-1-phosphatase: IPT68_08125.
Glycerol => sn-Glycerol 3-phosphate. ATP + Glycerol <=> ADP + sn-Glycerol 3-phosphate (R00847, EC 2.7.1.30). Catalysed by glycerol kinase: glpK (IPT68_06060), glpK (IPT68_07370).
1,2-Diacyl-sn-glycerol => Phosphatidate. ATP + 1,2-Diacyl-sn-glycerol <=> ADP + Phosphatidate (R02240, EC 2.7.1.107). Catalysed by diacylglycerol kinase (ATP): IPT68_07220.
Digalactosyl-diacylglycerol => 1,2-Diacyl-3-beta-D-galactosyl-sn-glycerol. Digalactosyl-diacylglycerol + H2O <=> 1,2-Diacyl-3-beta-D-galactosyl-sn-glycerol + D-Galactose (R04470, EC 3.2.1.22). Catalysed by alpha-galactosidase: IPT68_32315.
Glycerone => Glycerone phosphate. Phosphoenolpyruvate + Glycerone <=> Pyruvate + Glycerone phosphate (R01012, EC 2.7.1.121). Catalysed by phosphoenolpyruvate---glycerone phosphotransferase subunit DhaK: dhaK (IPT68_03555); phosphoenolpyruvate---glycerone phosphotransferase subunit DhaL: dhaL (IPT68_03560); phosphoenolpyruvate---glycerone phosphotransferase subunit DhaM: IPT68_03565.
D-Glyceraldehyde <=> D-Glycerate. D-Glyceraldehyde + NAD+ + H2O <=> D-Glycerate + NADH + H+ (R01752, EC 1.2.1.3). Catalysed by aldehyde dehydrogenase (NAD+): IPT68_04140, IPT68_07700, IPT68_20205, IPT68_22665, IPT68_29760, IPT68_32295.
D-Glycerate => 2-Phospho-D-glycerate. D-Glycerate + ATP <=> 2-Phospho-D-glycerate + ADP (R08572, EC 2.7.1.165). Catalysed by glycerate 2-kinase: IPT68_30285.
Glycerol <=> D-Glyceraldehyde. Glycerol + NADP+ <=> D-Glyceraldehyde + NADPH + H+ (R01041, EC 1.1.1.2). Catalysed by alcohol dehydrogenase (NADP+): IPT68_22815.
